L-kynurenine degradation in Costertonia aggregata

Class: Amino-acid degradation. Proteins placed by automatic annotation (unreviewed entries).

Sub-pathway: L-alanine and anthranilate from L-kynurenine
Step 1 of 1: kynureninase (EC 3.7.1.3). Genes: kynU (HYG79_02790, A0A7H9ALQ7)
  3-hydroxy-L-kynurenine + H2O = 3-hydroxyanthranilate + L-alanine + H(+) [RHEA:25143]
  L-kynurenine + H2O = anthranilate + L-alanine + H(+) [RHEA:16813]
